EMBL GEMs Desulfonatronum thiosulfatophilum ASO4 2: genome-scale metabolic model of Desulfonatronum thiosulfatophilum ASO4 2
Built automatically with CarveMe from the RefSeq genome (Machado et al. 2018, PMID 30192979).

The model has 1380 reactions, 1033 metabolites and 660 genes. Metabolites by compartment: cytosol 750, periplasm 167, extracellular space 116.
The model file names no subsystems; reactions are grouped by the subsystem or pathway that their identifiers have in BiGG, VMH, KEGG or MetaCyc, so a group may be only a fragment of its pathway.

Subsystems (reactions, genes):
- Glycerophospholipid metabolism: 120, 19
- Exchange and demand reactions: 118, 0
- Cell Envelope Biosynthesis: 116, 38
- Cofactor and Prosthetic Group Biosynthesis: 111, 79
- Transport, Inner Membrane: 96, 56
- Nucleotide Salvage Pathway: 87, 58
- Transport, Outer Membrane Porin: 64, 2
- Lipopolysaccharide Biosynthesis / Recycling: 54, 28
- Alternate Carbon Metabolism: 53, 46
- Transport: 38, 36
- Inorganic Ion Transport and Metabolism: 28, 23
- Murein Recycling: 26, 16
- Membrane Lipid Metabolism: 26, 5
- Arginine and proline metabolism: 25, 21
- Transport, extracellular: 22, 19
- Tyrosine, Tryptophan, and Phenylalanine Metabolism: 22, 26
- Purine and Pyrimidine Biosynthesis: 21, 22
- Glycolysis / Gluconeogenesis: 20, 32
- Transport, Outer Membrane: 16, 3
- Valine, leucine, and isoleucine metabolism: 15, 13
- Reactions with no subsystem: 15, 17
- Methionine Metabolism: 14, 9
- Threonine and Lysine Metabolism: 13, 14
- Histidine metabolism: 13, 12
- Murein Biosynthesis: 12, 6
- Pentose phosphate pathway: 12, 10
- Amino Acid Metabolism: 11, 10
- Cysteine Metabolism: 9, 16
- Oxidative Phosphorylation: 9, 17
- Amino acids and related molecules: 8, 7
- Citric Acid Cycle: 8, 8
- Glycine and Serine Metabolism: 8, 7
- Vitamins and Cofactor Biosynthesis: 8, 7
- Folate Metabolism: 8, 3
- Nitrogen metabolism: 7, 7
- Fatty Acid Metabolism: 7, 0
- Nucleotide Metabolism: 6, 6
- Alanine and Aspartate Metabolism: 6, 13
- Sulfur metabolism: 6, 5
- Energy Metabolism: 6, 8
- NAD Metabolism: 6, 3
- Pyruvate metabolism: 5, 8
- Anaplerotic Reactions: 5, 5
- Tyrosine metabolism: 4, 1
- 4 hydroxyphenylacetate catabolism: 4, 2
- Nucleotides: 4, 2
- Methylglyoxal Metabolism: 4, 4
- Butanoate metabolism: 3, 2
- Membrane bioenergetics: 3, 2
- Pyrimidine metabolism: 3, 2
- Fatty acid activation: 3, 2
- TCA cycle: 3, 6
- Carbohydrates and related molecules: 3, 1
- Central Metabolism: 3, 5
- Nucleotides and nucleic acids: 2, 1
- Purine synthesis: 2, 1
- Tryptophan metabolism: 2, 4
- Aromatic Compound degradation: 2, 0
- Purine metabolism: 2, 0
- Folate biosynthesis: 2, 1
- Lysine metabolism: 2, 0
- Polyprenyl Metabolism: 2, 1
- Glutamate metabolism: 2, 3
- Glyoxylate and dicarboxylate metabolism: 2, 3
- Biomass and maintenance functions: 2, 3
- Gluconeogenesis: 2, 0
- Glycine, serine, alanine, and threonine metabolism: 2, 1
- Aminosugars metabolism: 1, 0
- Carbohydrate Metabolism: 1, 1
- Riboflavin metabolism: 1, 1
- Propanoate metabolism: 1, 1
- Alternate Carbon, Butanediol Metabolism: 1, 0
- Pyruvate Met: 1, 1
- Coenzymes and prosthetic groups: 1, 0
- IMP Biosynthesis: 1, 2
- Glycerolipid metabolism: 1, 2
- Alternate Carbon and Nitrogen source, Amines and Polyamines Metabolism: 1, 0
- Cellulose Metabolism: 1, 1
- Other Amino Acid Metabolism: 1, 1
- Secondary transporters: 1, 0
- UTP/CTP de novo Synthesis: 1, 0
- Fatty Acid Degradation: 1, 2
- Fructose and mannose metabolism: 1, 2
- Methane metabolism: 1, 2
- Wood Ljungadhl Pathway: 1, 1
- Phosphate and sulfur: 1, 0
- Glycine, serine and threonine metabolism: 1, 0
- One carbon pool by folate: 1, 1
- Glyoxylate Metabolism: 1, 1
- Channel-type facilitator: 1, 6
- Starch and sucrose metabolism: 1, 1
- 1 2 Propanediol Catabolism: 1, 0
- Nitrite metabolism: 1, 1
- Photorespiration/Glyoxylate Degredation: 1, 1
- Aromatic Acid Breakdown: 1, 0
- Cofactor Metabolism: 1, 1
- Glycogen and sucrose metabolism: 1, 1
- Alanine, aspartate and glutamate metabolism: 1, 1
- Oxidoreduction of electron transfer metabolites: 1, 0
- SUCC transport: 1, 1
- Lipopolysaccharide biosynthesis: 1, 1
- Cofactor and Prosthetic Group Metabolism: 1, 3
- ATP-driven transport: 1, 8
- Thiamine metabolism: 1, 0

Biomass reaction Biomass reaction: 0.000215957 10-Formyltetrahydrofolate + 0.497466 L-Alanine + 0.000215957 S-Adenosyl-L-methionine + 0.286451 L-Arginine + 0.233442 L-Asparagine + 0.233442 L-Aspartate + 52.4155 ATP + 0.00504062 Calcium + 0.00504062 Chloride + 0.000557809 Coenzyme A + 9.68419e-05 Co2+ + 0.129292 CTP + 0.000686609 Cu2+ + 0.0886878 L-Cysteine + 0.0253397 DATP + 0.0261638 DCTP + 0.0261638 DGTP + 0.0253397 DTTP + 0.000215957 Flavin adenine dinucleotide oxidized + 0.00650293 Fe2+ + 0.00756142 Fe3+ + 0.254849 L-Glutamine + 0.254849 L-Glutamate + 0.59329 Glycine + 0.208303 GTP + 47.0666 H2O + 0.0917461 L-Histidine + 0.281354 L-Isoleucine + 0.189029 Potassium + 0.436303 L-Leucine + 0.332324 L-Lysine + 0.148832 L-Methionine + 0.00840103 Magnesium + 0.000215957 5,10-Methylenetetrahydrofolate + 0.000669178 Mn2+ + 9.68419e-05 Menaquinol 8 + 0.00177318 Nicotinamide adenine dinucleotide + 0.000432883 Nicotinamide adenine dinucleotide phosphate + 0.179414 L-Phenylalanine + 0.214074 L-Proline + 0.000215957 Pyridoxal 5'-phosphate + 0.000215957 Riboflavin + 0.208977 L-Serine + 0.004201 Sulfate + 0.000215957 5,6,7,8-Tetrahydrofolate + 0.000215957 Thiamine diphosphate + 0.245675 L-Threonine + 0.0550478 L-Tryptophan + 0.133541 L-Tyrosine + 0.0968419 Undecaprenyl-diphospho-N-acetylmuramoyl-(N-acetylglucosamine)-L-ala-D-glu-meso-2,6-diaminopimeloyl-D-ala-D-ala + 0.139553 UTP + 0.409798 L-Valine + 0.000330231 Zinc => 52.2462 ADP + 52.2462 H+ + 52.242 Phosphate + 0.749462 Diphosphate